A KEGG organism pathway
Organism: Nocardia gipuzkoensis (Prokaryotes > Bacteria > Actinomycetota > Nocardia)
The steps and any description are KEGG's general ones. This genome's genes are matched to them by orthology.
Only part of this genome's gene assignments is listed here.

Reaction sequence 1
(1) Pyruvate + Thiamin diphosphate => 2-(alpha-Hydroxyethyl)thiamine diphosphate. Pyruvate + Thiamin diphosphate <=> 2-(alpha-Hydroxyethyl)thiamine diphosphate + CO2 (R00014, EC 1.2.4.1). Catalysed by pyruvate dehydrogenase E1 component subunit alpha: pdhA (LTT66_32260); pyruvate dehydrogenase E1 component subunit beta: LTT66_32265; pyruvate dehydrogenase E1 component: aceE (LTT66_03350).
(2) 2-(alpha-Hydroxyethyl)thiamine diphosphate + Enzyme N6-(lipoyl)lysine <=> [Dihydrolipoyllysine-residue acetyltransferase] S-acetyldihydrolipoyllysine + Thiamin diphosphate (R03270, EC 1.2.4.1). Catalysed by pyruvate dehydrogenase E1 component subunit alpha: pdhA; pyruvate dehydrogenase E1 component subunit beta: LTT66_32265; pyruvate dehydrogenase E1 component: aceE.
(3) [Dihydrolipoyllysine-residue acetyltransferase] S-acetyldihydrolipoyllysine => Acetyl-CoA + Enzyme N6-(dihydrolipoyl)lysine. Acetyl-CoA + Enzyme N6-(dihydrolipoyl)lysine <=> CoA + [Dihydrolipoyllysine-residue acetyltransferase] S-acetyldihydrolipoyllysine (R02569, EC 2.3.1.12). Catalysed by pyruvate dehydrogenase E2 component (dihydrolipoyllysine-residue acetyltransferase): sucB (LTT66_02885), LTT66_32270.
* Alternative to steps 1-3: Pyruvate => Acetyl-CoA. Pyruvate + CoA + NAD+ <=> Acetyl-CoA + CO2 + NADH + H+ (R00209, EC 1.2.1.104). Catalysed by pyruvate dehydrogenase E1 component subunit alpha: pdhA; pyruvate dehydrogenase E1 component subunit beta: LTT66_32265; pyruvate dehydrogenase E1 component: aceE; dihydrolipoyl dehydrogenase: lpdA (LTT66_09445); pyruvate dehydrogenase E2 component (dihydrolipoyllysine-residue acetyltransferase): sucB, LTT66_32270.
(4) Enzyme N6-(dihydrolipoyl)lysine <=> Enzyme N6-(lipoyl)lysine. Enzyme N6-(dihydrolipoyl)lysine + NAD+ <=> Enzyme N6-(lipoyl)lysine + NADH + H+ (R07618, EC 1.8.1.4). Catalysed by dihydrolipoyl dehydrogenase: lpdA.

Reaction sequence 2
(1) Octanoyl-[acp] => [Lipoyl-carrier protein E2]-N6-octanoyl-L-lysine. Octanoyl-[acp] + Lipoyl-carrier protein E2 <=> [Lipoyl-carrier protein E2]-N6-octanoyl-L-lysine + Acyl-carrier protein (R12427, EC 2.3.1.181). Catalysed by lipoyl(octanoyl) transferase: lipB (LTT66_02900).
(2) [Lipoyl-carrier protein E2]-N6-octanoyl-L-lysine => Enzyme N6-(dihydrolipoyl)lysine. [Lipoyl-carrier protein E2]-N6-octanoyl-L-lysine + [Fe-S] cluster scaffold protein carrying a [4Fe-4S]2+ cluster + 2 S-Adenosyl-L-methionine + 2 Reduced [2Fe-2S] ferredoxin + 8 H+ <=> Enzyme N6-(dihydrolipoyl)lysine + [Fe-S] cluster scaffold protein + 2 Hydrogen sulfide + 4 Fe2+ + 2 L-Methionine + 2 5'-Deoxyadenosine + 2 Oxidized [2Fe-2S] ferredoxin (R12423, EC 2.8.1.8). Catalysed by lipoyl synthase: lipA (LTT66_02905).
(3) From the substrate of step 1: Octanoyl-[acp] => [Glycine cleavage system H]-N6-octanoyl-L-lysine. Octanoyl-[acp] + Glycine cleavage system H <=> [Glycine cleavage system H]-N6-octanoyl-L-lysine + Acyl-carrier protein (R12428, EC 2.3.1.181). Catalysed by lipoyl(octanoyl) transferase: lipB.
(4) [Glycine cleavage system H]-N6-octanoyl-L-lysine => Dihydrolipoylprotein. [Glycine cleavage system H]-N6-octanoyl-L-lysine + [Fe-S] cluster scaffold protein carrying a [4Fe-4S]2+ cluster + 2 S-Adenosyl-L-methionine + 2 Reduced [2Fe-2S] ferredoxin + 8 H+ <=> Dihydrolipoylprotein + [Fe-S] cluster scaffold protein + 2 Hydrogen sulfide + 4 Fe2+ + 2 L-Methionine + 2 5'-Deoxyadenosine + 2 Oxidized [2Fe-2S] ferredoxin (R12424, EC 2.8.1.8). Catalysed by lipoyl synthase: lipA.

Reaction sequence 3
(1) Glycine + Lipoylprotein <=> [Protein]-S8-aminomethyldihydrolipoyllysine + CO2 (R03425, EC 1.4.4.2). Catalysed by glycine cleavage system P protein (glycine dehydrogenase): gcvP (LTT66_35990).
(2) [Protein]-S8-aminomethyldihydrolipoyllysine + Tetrahydrofolate <=> Dihydrolipoylprotein + 5,10-Methylenetetrahydrofolate + Ammonia (R04125, EC 2.1.2.10). Catalysed by glycine cleavage system T protein (aminomethyltransferase): gcvT (LTT66_02860).
(3) Dihydrolipoylprotein <=> Lipoylprotein. Dihydrolipoylprotein + NAD+ <=> Lipoylprotein + NADH + H+ (R03815, EC 1.8.1.4). Catalysed by dihydrolipoyl dehydrogenase: lpdA.
(4) From the substrate of step 2: Glycine + Tetrahydrofolate => Ammonia + 5,10-Methylenetetrahydrofolate. Glycine + Tetrahydrofolate + NAD+ <=> 5,10-Methylenetetrahydrofolate + Ammonia + CO2 + NADH + H+ (R01221, EC 1.4.1.27). Catalysed by glycine cleavage system P protein (glycine dehydrogenase): gcvP; dihydrolipoyl dehydrogenase: lpdA; glycine cleavage system T protein (aminomethyltransferase): gcvT; glycine cleavage system H protein: gcvH (LTT66_36020).

Further reactions
* Links Enzyme N6-(dihydrolipoyl)lysine + 2-Methylpropanoyl-CoA and [Dihydrolipoyllysine-residue (2-methylpropanoyl)transferase] S-(2-methylpropanoyl)dihydrolipoyllysine. 2-Methylpropanoyl-CoA + Enzyme N6-(dihydrolipoyl)lysine <=> CoA + [Dihydrolipoyllysine-residue (2-methylpropanoyl)transferase] S-(2-methylpropanoyl)dihydrolipoyllysine (R02662, EC 2.3.1.168). Catalysed by 2-oxoisovalerate dehydrogenase E2 component (dihydrolipoyl transacylase): LTT66_06345.
* Links Enzyme N6-(dihydrolipoyl)lysine + (S)-2-Methylbutanoyl-CoA and [Dihydrolipoyllysine-residue (2-methylpropanoyl)transferase] S-(2-methylbutanoyl)dihydrolipoyllysine. (S)-2-Methylbutanoyl-CoA + Enzyme N6-(dihydrolipoyl)lysine <=> CoA + [Dihydrolipoyllysine-residue (2-methylpropanoyl)transferase] S-(2-methylbutanoyl)dihydrolipoyllysine (R03174, EC 2.3.1.168). Catalysed by 2-oxoisovalerate dehydrogenase E2 component (dihydrolipoyl transacylase): LTT66_06345.
* Links Enzyme N6-(dihydrolipoyl)lysine + 3-Methylbutanoyl-CoA and [Dihydrolipoyllysine-residue (2-methylpropanoyl)transferase] S-(3-methylbutanoyl)dihydrolipoyllysine. 3-Methylbutanoyl-CoA + Enzyme N6-(dihydrolipoyl)lysine <=> CoA + [Dihydrolipoyllysine-residue (2-methylpropanoyl)transferase] S-(3-methylbutanoyl)dihydrolipoyllysine (R04097, EC 2.3.1.168). Catalysed by 2-oxoisovalerate dehydrogenase E2 component (dihydrolipoyl transacylase): LTT66_06345.
* 2-Oxoglutarate + Thiamin diphosphate => 3-Carboxy-1-hydroxypropyl-ThPP. 2-Oxoglutarate + Thiamin diphosphate <=> 3-Carboxy-1-hydroxypropyl-ThPP + CO2 (R00621, EC 1.2.4.2). Catalysed by multifunctional 2-oxoglutarate metabolism enzyme: LTT66_19410.
* 3-Carboxy-1-hydroxypropyl-ThPP + Enzyme N6-(lipoyl)lysine <=> [Dihydrolipoyllysine-residue succinyltransferase] S-succinyldihydrolipoyllysine + Thiamin diphosphate (R03316, EC 1.2.4.2). Catalysed by multifunctional 2-oxoglutarate metabolism enzyme: LTT66_19410.
* Links Thiamin diphosphate + 3-Methyl-2-oxobutanoic acid and 2-Methyl-1-hydroxypropyl-ThPP. 3-Methyl-2-oxobutanoic acid + Thiamin diphosphate <=> 2-Methyl-1-hydroxypropyl-ThPP + CO2 (R07599, EC 1.2.4.4). Catalysed by 2-oxoisovalerate dehydrogenase E1 component subunit alpha: pdhA (LTT66_06335); 2-oxoisovalerate dehydrogenase E1 component subunit beta: LTT66_06340; 2-oxoisovalerate dehydrogenase E1 component: LTT66_25950.
* Links 2-Methyl-1-hydroxypropyl-ThPP + Enzyme N6-(lipoyl)lysine and Thiamin diphosphate + [Dihydrolipoyllysine-residue (2-methylpropanoyl)transferase] S-(2-methylpropanoyl)dihydrolipoyllysine. 2-Methyl-1-hydroxypropyl-ThPP + Enzyme N6-(lipoyl)lysine <=> [Dihydrolipoyllysine-residue (2-methylpropanoyl)transferase] S-(2-methylpropanoyl)dihydrolipoyllysine + Thiamin diphosphate (R07600, EC 1.2.4.4). Catalysed by 2-oxoisovalerate dehydrogenase E1 component subunit alpha: pdhA; 2-oxoisovalerate dehydrogenase E1 component subunit beta: LTT66_06340; 2-oxoisovalerate dehydrogenase E1 component: LTT66_25950.
* Links Thiamin diphosphate + 4-Methyl-2-oxopentanoate and 3-Methyl-1-hydroxybutyl-ThPP. 4-Methyl-2-oxopentanoate + Thiamin diphosphate <=> 3-Methyl-1-hydroxybutyl-ThPP + CO2 (R07601, EC 1.2.4.4). Catalysed by 2-oxoisovalerate dehydrogenase E1 component subunit alpha: pdhA; 2-oxoisovalerate dehydrogenase E1 component subunit beta: LTT66_06340; 2-oxoisovalerate dehydrogenase E1 component: LTT66_25950.
* Links 3-Methyl-1-hydroxybutyl-ThPP + Enzyme N6-(lipoyl)lysine and Thiamin diphosphate + [Dihydrolipoyllysine-residue (2-methylpropanoyl)transferase] S-(3-methylbutanoyl)dihydrolipoyllysine. 3-Methyl-1-hydroxybutyl-ThPP + Enzyme N6-(lipoyl)lysine <=> [Dihydrolipoyllysine-residue (2-methylpropanoyl)transferase] S-(3-methylbutanoyl)dihydrolipoyllysine + Thiamin diphosphate (R07602, EC 1.2.4.4). Catalysed by 2-oxoisovalerate dehydrogenase E1 component subunit alpha: pdhA; 2-oxoisovalerate dehydrogenase E1 component subunit beta: LTT66_06340; 2-oxoisovalerate dehydrogenase E1 component: LTT66_25950.
* Links Thiamin diphosphate + (S)-3-Methyl-2-oxopentanoic acid and 2-Methyl-1-hydroxybutyl-ThPP. (S)-3-Methyl-2-oxopentanoic acid + Thiamin diphosphate <=> 2-Methyl-1-hydroxybutyl-ThPP + CO2 (R07603, EC 1.2.4.4). Catalysed by 2-oxoisovalerate dehydrogenase E1 component subunit alpha: pdhA; 2-oxoisovalerate dehydrogenase E1 component subunit beta: LTT66_06340; 2-oxoisovalerate dehydrogenase E1 component: LTT66_25950.
* Links 2-Methyl-1-hydroxybutyl-ThPP + Enzyme N6-(lipoyl)lysine and Thiamin diphosphate + [Dihydrolipoyllysine-residue (2-methylpropanoyl)transferase] S-(2-methylbutanoyl)dihydrolipoyllysine. 2-Methyl-1-hydroxybutyl-ThPP + Enzyme N6-(lipoyl)lysine <=> [Dihydrolipoyllysine-residue (2-methylpropanoyl)transferase] S-(2-methylbutanoyl)dihydrolipoyllysine + Thiamin diphosphate (R07604, EC 1.2.4.4). Catalysed by 2-oxoisovalerate dehydrogenase E1 component subunit alpha: pdhA; 2-oxoisovalerate dehydrogenase E1 component subunit beta: LTT66_06340; 2-oxoisovalerate dehydrogenase E1 component: LTT66_25950.
* [Dihydrolipoyllysine-residue succinyltransferase] S-succinyldihydrolipoyllysine => Succinyl-CoA + Enzyme N6-(dihydrolipoyl)lysine. Succinyl-CoA + Enzyme N6-(dihydrolipoyl)lysine <=> CoA + [Dihydrolipoyllysine-residue succinyltransferase] S-succinyldihydrolipoyllysine (R02570, EC 2.3.1.61). Catalysed by multifunctional 2-oxoglutarate metabolism enzyme: LTT66_19410.

The pathway described above: Lipoic acid metabolism - Nocardia gipuzkoensis
KEGG pathway ngp00785
Class: Metabolism > Metabolism of cofactors and vitamins

Modules complete in this genome
* Glycine cleavage system (M00621)
* Pyruvate oxidation, pyruvate => acetyl-CoA (M00307)
* Lipoic acid biosynthesis, plants and bacteria, octanoyl-ACP => dihydrolipoyl-E2/H (M00881)
